Pathway: ABC transporters - Oceaniferula spumae
KEGG pathway osu02010
Organism: Oceaniferula spumae (Prokaryotes > Bacteria > Verrucomicrobiota > Oceaniferula)
The steps and any description are KEGG's general ones. This genome's genes are matched to them by orthology.
Class: Environmental Information Processing > Membrane transport

## Interactions and regulation (reference wiring, genes placed by orthology)
  Orthophosphate is linked to the complex of pstB_1/pstB_2 + NT6N_32880 [pstA] + NT6N_32870 [pstC]/NT6N_34810 [pstC] + pstS/NT6N_32860 [pstS] (relation type not given).
  Orthophosphoric monoester is linked to the complex of phnC1 + NT6N_07350 [phnE] + phnD (relation type not given).
  Lipopolysaccharide is linked to the complex of NT6N_26640 [wzt] + NT6N_26630 [wzm] (relation type not given).
  Fe3+ is linked to the complex of NT6N_20760 [afuC] + NT6N_20740 [afuB] + NT6N_20750 [afuA] (relation type not given).
  Molybdate is linked to the complex of NT6N_17220 [modF] + NT6N_36330 [modB] + NT6N_36320 [modA] (relation type not given).
  Lipopolysaccharide is linked to the complex of NT6N_14090 [lptB] + NT6N_34680 [lptG] + NT6N_30860 [lptF] (relation type not given).
  Maltose/Maltodextrin is linked to msmX/NT6N_36340 [msmX] (relation type not given).
  Galactose oligosaccharide/Cyclomaltodextrin/Maltodextrin is linked to msmX/NT6N_36340 [msmX] (relation type not given).
  Melibiose/Raffinose/Isomaltotriose is linked to msmX/NT6N_36340 [msmX] (relation type not given).
  Mannitol/D-Sorbitol is linked to msmX/NT6N_36340 [msmX] (relation type not given).
  Sucrose/Maltose/alpha,alpha-Trehalose is linked to msmX/NT6N_36340 [msmX] (relation type not given).
  Oligopeptide is linked to the complex of NT6N_07590 [oppD] + NT6N_10340 [oppC] + NT6N_10330 [oppB] + NT6N_10320 [oppA] (relation type not given).
  Cellobiose is linked to msmX/NT6N_36340 [msmX] (relation type not given).
  alpha-1,5-L-Arabinobiose/alpha-1,5-L-Arabinotriose/alpha-1,5-L-Arabinotetraose is linked to msmX/NT6N_36340 [msmX] (relation type not given).
  Chitobiose is linked to msmX/NT6N_36340 [msmX] (relation type not given).
  Phospholipid is linked to the complex of NT6N_26480 [mlaF] + NT6N_21800 [mlaE] + NT6N_26470 [mlaD] (relation type not given).
  D-Glucose/D-Mannose is linked to msmX/NT6N_36340 [msmX] (relation type not given).
  Fe2+/Manganese is linked to NT6N_25250 [sitB] (relation type not given).
  Fe2+/Fe3+/Copper is linked to mtsB (relation type not given).
  Zinc cation/Manganese/Fe2+ is linked to the complex of troB + NT6N_13250 [troD] + mntC + troA (relation type not given).

## Genes
  NT6N_36320: hypothetical protein [K02020]
  NT6N_36330: molybdenum ABC transporter permease [K02018]
  NT6N_17220: ABC transporter [K05776]
  NT6N_20750: hypothetical protein [K02012]
  NT6N_20740: ABC transporter permease [K02011]
  NT6N_20760: polyamine ABC transporter ATP-binding protein [K02010; EC 7.2.2.7]
  msmX (NT6N_22880): (GenBank) ABC transporter ATP-binding protein [K10112; EC 7.5.2.-]
  NT6N_36340: hypothetical protein [K10112; EC 7.5.2.-]
  NT6N_26470: hypothetical protein [K02067]
  NT6N_21800: ABC transporter permease [K02066]
  NT6N_26480: ABC transporter ATP-binding protein [K02065]
  NT6N_32860: ABC transporter [K02040]
  pstS (NT6N_34820): (GenBank) phosphate-binding protein [K02040]
  NT6N_32870: hypothetical protein [K02037]
  NT6N_34810: hypothetical protein [K02037]
  NT6N_32880: hypothetical protein [K02038]
  pstB_1 (NT6N_32890): (GenBank) phosphate import ATP-binding protein PstB [K02036; EC 7.3.2.1]
  pstB_2 (NT6N_34790): (GenBank) phosphate import ATP-binding protein PstB [K02036; EC 7.3.2.1]
  phnD (NT6N_07330): (GenBank) putative selenate ABC transporter substrate-binding protein [K02044]
  NT6N_07350: hypothetical protein [K02042]
  phnC1 (NT6N_07340): (GenBank) phosphonates import ATP-binding protein PhnC 1 [K02041; EC 7.3.2.2]
  NT6N_10320: oligopeptide ABC transporter substrate-binding protein OppA [K15580]
  NT6N_10330: ABC transporter [K15581]
  NT6N_10340: peptide ABC transporter permease [K15582]
  NT6N_07590: peptide ABC transporter ATP-binding protein [K15583]
  NT6N_10290: ABC transporter substrate-binding protein [K13893]
  NT6N_10310: hypothetical protein [K13894]
  NT6N_10300: peptide ABC transporter permease [K13895]
  mtsB (NT6N_25260): (GenBank) membrane protein [K11705]
  NT6N_25250: manganese transporter [K11607]
  troA (NT6N_13290): (GenBank) manganese transporter [K11707]
  mntC (NT6N_13260): (GenBank) manganese transport system membrane protein MntC [K11708]
  NT6N_13250: hypothetical protein [K11709]
  troB (NT6N_13270): (GenBank) zinc ABC transporter ATP-binding protein [K11710; EC 7.2.2.5]
  NT6N_26630: transport permease protein [K09690]
  NT6N_26640: hypothetical protein [K09691; EC 7.5.2.14]
  NT6N_30860: membrane protein [K07091]
  NT6N_34680: LPS export ABC transporter permease LptG [K11720]
  NT6N_14090: ABC transporter ATP-binding protein [K06861; EC 7.5.2.5]
  msbA (NT6N_11340): (GenBank) lipid A export permease/ATP-binding protein MsbA [K11085; EC 7.5.2.6]
  NT6N_13110: multidrug ABC transporter ATP-binding protein [K18888]
